Pathway: Amino sugar and nucleotide sugar metabolism - Cutibacterium granulosum
KEGG pathway cgrn00520
Organism: Cutibacterium granulosum (Prokaryotes > Bacteria > Actinomycetota > Cutibacterium)
Projected from a reference pathway through KEGG orthologs, so not all of it need apply to this organism.
Class: Metabolism > Glycan biosynthesis and metabolism

[UDP-MurNAc biosynthesis, Fru-6P => UDP-MurNAc (module M00995, complete in this genome)]
1. D-Fructose 6-phosphate => D-Glucosamine 6-phosphate. L-Glutamine + D-Fructose 6-phosphate <=> L-Glutamate + D-Glucosamine 6-phosphate (R00768, EC 2.6.1.16). Catalysed by glutamine---fructose-6-phosphate transaminase (isomerizing): glmS (4412665_01861).
2. D-Glucosamine 6-phosphate <=> alpha-D-Glucosamine 1-phosphate. alpha-D-Glucosamine 1-phosphate <=> D-Glucosamine 6-phosphate (R02060, EC 5.4.2.10). Catalysed by phosphoglucosamine mutase: glmM (4412665_01865).
3. alpha-D-Glucosamine 1-phosphate => N-Acetyl-alpha-D-glucosamine 1-phosphate. Acetyl-CoA + alpha-D-Glucosamine 1-phosphate <=> CoA + N-Acetyl-alpha-D-glucosamine 1-phosphate (R05332, EC 2.3.1.157). Catalysed by bifunctional UDP-N-acetylglucosamine pyrophosphorylase / glucosamine-1-phosphate N-acetyltransferase: glmU_1 (4412665_00850).
4. N-Acetyl-alpha-D-glucosamine 1-phosphate => UDP-N-acetyl-alpha-D-glucosamine. UTP + N-Acetyl-alpha-D-glucosamine 1-phosphate <=> Diphosphate + UDP-N-acetyl-alpha-D-glucosamine (R00416, EC 2.7.7.23). Catalysed by UDP-N-acetylglucosamine/UDP-N-acetylgalactosamine diphosphorylase: glmU_2 (4412665_01042); bifunctional UDP-N-acetylglucosamine pyrophosphorylase / glucosamine-1-phosphate N-acetyltransferase: glmU_1.
5. UDP-N-acetyl-alpha-D-glucosamine => UDP-N-acetyl-3-(1-carboxyvinyl)-D-glucosamine. Phosphoenolpyruvate + UDP-N-acetyl-alpha-D-glucosamine <=> UDP-N-acetyl-3-(1-carboxyvinyl)-D-glucosamine + Orthophosphate (R00660, EC 2.5.1.7). Catalysed by UDP-N-acetylglucosamine 1-carboxyvinyltransferase: murAA (4412665_01291).
6. UDP-N-acetyl-3-(1-carboxyvinyl)-D-glucosamine => UDP-N-acetylmuramate. UDP-N-acetylmuramate + NAD+ <=> UDP-N-acetyl-3-(1-carboxyvinyl)-D-glucosamine + NADH + H+ (R03191, EC 1.3.1.98). Catalysed by UDP-N-acetylmuramate dehydrogenase: murB (4412665_00068). Alternatively: UDP-N-acetylmuramate + NADP+ <=> UDP-N-acetyl-3-(1-carboxyvinyl)-D-glucosamine + NADPH + H+ (R03192, EC 1.3.1.98). Catalysed by UDP-N-acetylmuramate dehydrogenase: murB.

[UDP-Glc biosynthesis, Glc => UDP-Glc (module M00549, complete in this genome)]
1. alpha-D-Glucose => alpha-D-Glucose 6-phosphate. ATP + alpha-D-Glucose <=> ADP + alpha-D-Glucose 6-phosphate (R01786, EC 2.7.1.2). Catalysed by glucokinase: glkA (4412665_01803). Alternatively: Polyphosphate + alpha-D-Glucose <=> Polyphosphate + alpha-D-Glucose 6-phosphate (R02189, EC 2.7.1.63). Catalysed by polyphosphate glucokinase: ppgK (4412665_00623).
2. alpha-D-Glucose 6-phosphate <=> D-Glucose 1-phosphate. D-Glucose 1-phosphate <=> alpha-D-Glucose 6-phosphate (R00959, EC 5.4.2.2). Catalysed by phosphoglucomutase: pgm (4412665_01383).
3. D-Glucose 1-phosphate <=> UDP-glucose. UTP + D-Glucose 1-phosphate <=> Diphosphate + UDP-glucose (R00289, EC 2.7.7.9). Catalysed by UTP--glucose-1-phosphate uridylyltransferase: 4412665_00829.

[GDP-Man biosynthesis, Fru-6P => GDP-Man (module M01000, complete in this genome)]
1. D-Fructose 6-phosphate <=> D-Mannose 6-phosphate. D-Mannose 6-phosphate <=> D-Fructose 6-phosphate (R00772, EC 5.3.1.8). Catalysed by mannose-6-phosphate isomerase: manA_1 (4412665_00425), manA_2 (4412665_00808).
2. D-Mannose 6-phosphate <=> D-Mannose 1-phosphate (R01818, EC 5.4.2.8). Catalysed by phosphomannomutase: 4412665_01724.
3. D-Mannose 1-phosphate <=> GDP-mannose. GTP + D-Mannose 1-phosphate <=> Diphosphate + GDP-mannose (R00885, EC 2.7.7.13). Catalysed by mannose-1-phosphate guanylyltransferase: rfbM (4412665_01703).

[Further reactions]
N-Acetyl-alpha-D-galactosamine 1-phosphate <=> UDP-N-acetyl-D-galactosamine. UTP + N-Acetyl-alpha-D-galactosamine 1-phosphate <=> Diphosphate + UDP-N-acetyl-D-galactosamine (R10183, EC 2.7.7.83). Catalysed by UDP-N-acetylglucosamine/UDP-N-acetylgalactosamine diphosphorylase: glmU_2.
N-Acetylmuramate => N-Acetylmuramic acid alpha-1-phosphate. N-Acetylmuramate + ATP <=> N-Acetylmuramic acid alpha-1-phosphate + ADP (R11024, EC 2.7.1.221). Catalysed by N-acetylmuramate 1-kinase: ydiB (4412665_01849).
UDP-glucose => UDP-glucuronate. UDP-glucose + H2O + 2 NAD+ <=> UDP-glucuronate + 2 NADH + 2 H+ (R00286, EC 1.1.1.22). Catalysed by UDPglucose 6-dehydrogenase: ugd (4412665_00901).
alpha-D-Galactose => alpha-D-Galactose 1-phosphate. ATP + alpha-D-Galactose <=> ADP + alpha-D-Galactose 1-phosphate (R01092, EC 2.7.1.6). Catalysed by galactokinase: galK (4412665_00309).
UDP-glucose <=> UDP-alpha-D-galactose (R00291, EC 5.1.3.2). Catalysed by UDP-glucose 4-epimerase: galE (4412665_00454).
D-Glucosamine 6-phosphate => D-Fructose 6-phosphate. D-Glucosamine 6-phosphate + H2O <=> D-Fructose 6-phosphate + Ammonia (R00765, EC 3.5.99.6). Catalysed by glucosamine-6-phosphate deaminase: nagB (4412665_00817).
UDP-N-acetyl-alpha-D-glucosamine <=> UDP-N-acetyl-D-mannosamine (R00420, EC 5.1.3.14). Catalysed by UDP-N-acetylglucosamine 2-epimerase (non-hydrolysing): wecB (4412665_00519).
N-Acetyl-D-glucosamine 6-phosphate => D-Glucosamine 6-phosphate. N-Acetyl-D-glucosamine 6-phosphate + H2O <=> D-Glucosamine 6-phosphate + Acetate (R02059, EC 3.5.1.25). Catalysed by N-acetylglucosamine-6-phosphate deacetylase: nagA (4412665_00824).
N-Acetyl-D-glucosamine => N-Acetyl-D-glucosamine 6-phosphate. Protein N(pi)-phospho-L-histidine + N-Acetyl-D-glucosamine <=> Protein histidine + N-Acetyl-D-glucosamine 6-phosphate (R05199, EC 2.7.1.193). Catalysed by sugar PTS system EIIA component: ptsG_3 (4412665_00972); N-acetylglucosamine PTS system EIICBA or EIICB component: ptsG_1 (4412665_00968).
N-Acetyl-D-glucosamine => N-Acetyl-alpha-D-glucosamine 1-phosphate. N-Acetyl-D-glucosamine + ATP <=> N-Acetyl-alpha-D-glucosamine 1-phosphate + ADP (R08968, EC 2.7.1.162, 2.7.1.-). Catalysed by N-acetylmuramate 1-kinase: ydiB.
N-Acetylmuramate => N-Acetylmuramic acid 6-phosphate. N-Acetylmuramate + Protein N(pi)-phospho-L-histidine <=> N-Acetylmuramic acid 6-phosphate + Protein histidine (R08559, EC 2.7.1.192). Catalysed by sugar PTS system EIIA component: ptsG_3.
alpha-D-Glucose 6-phosphate <=> beta-D-Fructose 6-phosphate (R02740, EC 5.3.1.9). Catalysed by glucose-6-phosphate isomerase: pgi (4412665_00616).
alpha-D-Glucose 6-phosphate <=> D-Fructose 6-phosphate (R13199, EC 5.3.1.9). Catalysed by glucose-6-phosphate isomerase: pgi.
D-Glucose 1-phosphate <=> ADP-glucose. ATP + D-Glucose 1-phosphate <=> Diphosphate + ADP-glucose (R00948, EC 2.7.7.27). Catalysed by glucose-1-phosphate adenylyltransferase: glgC (4412665_00940).
D-Fructose => D-Fructose 6-phosphate. ATP + D-Fructose <=> ADP + D-Fructose 6-phosphate (R00760, EC 2.7.1.4). Catalysed by fructokinase: iolC (4412665_00374).
D-Glucose => alpha-D-Glucose 6-phosphate. Protein N(pi)-phospho-L-histidine + D-Glucose <=> Protein histidine + alpha-D-Glucose 6-phosphate (R02738, EC 2.7.1.199). Catalysed by sugar PTS system EIIA component: ptsG_3.

[Other genes on the map]
4412665_00508: Putative acetyltransferase SA2342 [K13018; EC 2.3.1.201]

[Modules complete in this genome]
UDP-Glc biosynthesis, Glc => UDP-Glc (M00549)
UDP-GlcNAc biosynthesis, prokaryotes, Fru-6P => UDP-GlcNAc (M00909)
UDP-MurNAc biosynthesis, Fru-6P => UDP-MurNAc (M00995)
GDP-Man biosynthesis, Fru-6P => GDP-Man (M01000)
